Acetyl-CoA biosynthesis in Roseovarius nanhaiticus

Class: Metabolic intermediate biosynthesis. Proteins placed by automatic annotation (unreviewed entries).

Sub-pathway: acetyl-CoA from acetate
Step 1 of 2: acetate kinase (EC 2.7.2.1). Genes: ackA (SAMN05421666_1339, A0A1N7FSY2)
  acetate + ATP = acetyl phosphate + ADP [RHEA:11352]
